Organism: Brassica rapa ssp. Pekinensis
Source: ChinesecabbageCyc enzyme list, placed on PMN pathways by enzyme name (computationally predicted pathway/genome database)

Reaction steps:
1. a triacyl-sn-glycerol + H2O => a 1,2-diacyl-sn-glycerol + a fatty acid + H+ (EC 3.1.1.34, 3.1.1.3)
   enzyme: TGL1, encoded by BRAA03G007070.3.5C, BRAA03G009190.3.5C, BRAA03G010340.3.5C, BRAA03G013640.3.5C, BRAA03G013650.3.5C, BRAA03G013660.3.5C, BRAA03G016710.3.5C, BRAA03G016840.3.5C, BRAA09G009450.3.5C, BRAA03G030540.3.5C, BRAA03G031980.3.5C, BRAA09G018620.3.5C, BRAA09G018660.3.5C, BRAA09G019770.3.5C, BRAA09G020470.3.5C, BRAA03G042250.3.5C, BRAA09G022250.3.5C, BRAA03G045480.3.5C, BRAA03G047370.3.5C, BRAA03G047780.3.5C, BRAA09G025260.3.5C, BRAA03G049270.3.5C, BRAA09G028690.3.5C, BRAA03G062480.3.5C, BRAA09G033220.3.5C, BRAA04G002520.3.5C, BRAA09G036180.3.5C, BRAA04G006860.3.5C, BRAA04G011300.3.5C, BRAA04G011320.3.5C, BRAA09G041460.3.5C, BRAA04G018260.3.5C, BRAA04G022770.3.5C, BRAA04G022950.3.5C, BRAA04G023820.3.5C, BRAA10G024900.3.5C, BRAA04G029450.3.5C, BRAA04G031130.3.5C, BRAA04G031990.3.5C, BRAA10G030730.3.5C, BRAA09G055900.3.5C, BRAA09G058880.3.5C, BRAA05G003310.3.5C, BRAA05G004840.3.5C, BRAA05G005790.3.5C, BRAA10G032220.3.5C, BRAA09G062000.3.5C, BRAA09G063370.3.5C, BRAA09G065380.3.5C, BRAA05G013150.3.5C, BRAA05G013240.3.5C, BRAA05G013320.3.5C, BRAA05G023040.3.5C, BRAA10G004460.3.5C, BRAA10G004470.3.5C, BRAA05G031830.3.5C, BRAA10G004930.3.5C, BRAA10G005460.3.5C, BRAA05G033760.3.5C, BRAA10G005590.3.5C, BRAA10G005600.3.5C, BRAA10G007270.3.5C, BRAA10G007290.3.5C, BRAA05G039340.3.5C, BRAA10G013420.3.5C, BRAA10G013430.3.5C, BRAA05G042870.3.5C, BRAA05G043560.3.5C, BRAA06G002720.3.5C, BRAA10G019030.3.5C, BRAA06G015980.3.5C, BRAA06G015990.3.5C, BRAA06G018510.3.5C, BRAA01G008720.3.5C, BRAA06G040380.3.5C, BRAA06G043820.3.5C, BRAA06G045460.3.5C, BRAA01G017600.3.5C, BRAA01G019720.3.5C, BRAA07G005700.3.5C, BRAA07G010860.3.5C, BRAA07G011370.3.5C, BRAA07G011380.3.5C, BRAA07G014570.3.5C, BRAA01G023290.3.5C, BRAA07G016450.3.5C, BRAA07G016460.3.5C, BRAA07G020290.3.5C, BRAA07G021490.3.5C, BRAA07G023470.3.5C, BRAA07G028640.3.5C, BRAA07G028660.3.5C, BRAA07G029270.3.5C, BRAA07G029530.3.5C, BRAA07G030580.3.5C, BRAA07G030710.3.5C, BRAA01G038310.3.5C, BRAA07G037020.3.5C, BRAA07G037230.3.5C, BRAA07G038700.3.5C, BRAA07G038940.3.5C, BRAA07G040470.3.5C, BRAA07G040480.3.5C, BRAA07G040490.3.5C, BRAA01G045060.3.5C, BRAA07G042340.3.5C, BRAA02G001120.3.5C, BRAA02G001240.3.5C, BRAA02G003000.3.5C, BRAA02G006200.3.5C, BRAA02G006220.3.5C, BRAA02G007740.3.5C, BRAA08G005750.3.5C, BRAA02G009980.3.5C, BRAA02G010170.3.5C, BRAA08G008690.3.5C, BRAA02G013900.3.5C, BRAA08G009920.3.5C, BRAA08G012720.3.5C, BRAA02G023120.3.5C, BRAA02G023930.3.5C, BRAA02G023940.3.5C, BRAA08G023590.3.5C, BRAA08G024240.3.5C, BRAA08G024250.3.5C, BRAA08G025890.3.5C, BRAA02G030790.3.5C, BRAA08G027090.3.5C, BRAA02G033490.3.5C, BRAA02G033510.3.5C, BRAA02G036260.3.5C, BRAA08G029360.3.5C, BRAA02G037630.3.5C, BRAA08G032520.3.5C, BRAA02G045870.3.5C, BRAA03G001400.3.5C, BRAA03G001410.3.5C, BRAA03G001490.3.5C, BRAA03G001500.3.5C, BRAA08G034810.3.5C, BRAA03G003940.3.5C
   enzyme: TriacylGlycerol Lipase, encoded by BRAA09G020300.3.5C, BRAA05G016930.3.5C, BRAA05G016960.3.5C, BRAA05G016980.3.5C, BRAA05G033870.3.5C, BRAA05G033880.3.5C, BRAA06G001000.3.5C, BRAA06G001020.3.5C, BRAA06G001030.3.5C, BRAA01G038760.3.5C, BRAA08G001270.3.5C, BRAA08G001280.3.5C, BRAA08G001290.3.5C, BRAA08G001310.3.5C
2. a 1,2-diacyl-sn-glycerol + H2O => a 2-acylglycerol + a fatty acid + H+ (EC 3.1.1.116, 3.1.1.79, 3.1.1.34)
   no enzyme is linked to this step in the database
3. a 2-acylglycerol + H2O => glycerol + a fatty acid + H+ (EC 3.1.1.23, 3.1.1.79)
   enzyme: 2-monoacylglycerol acylhydrolase, encoded by BRAA03G016490.3.5C, BRAA03G049040.3.5C, BRAA03G062480.3.5C, BRAA04G031130.3.5C, BRAA05G013780.3.5C, BRAA10G004890.3.5C, BRAA01G002170.3.5C, BRAA01G004880.3.5C, BRAA01G010110.3.5C, BRAA07G030090.3.5C, BRAA07G042340.3.5C, BRAA08G013530.3.5C, BRAA08G029840.3.5C, BRAA08G034600.3.5C

Genes (166): BRAA03G007070.3.5C, BRAA03G009190.3.5C, BRAA03G010340.3.5C, BRAA03G013640.3.5C, BRAA03G013650.3.5C, BRAA03G013660.3.5C, BRAA03G016710.3.5C, BRAA03G016840.3.5C, BRAA09G009450.3.5C, BRAA03G030540.3.5C, BRAA03G031980.3.5C, BRAA09G018620.3.5C, BRAA09G018660.3.5C, BRAA09G019770.3.5C, BRAA09G020300.3.5C, BRAA09G020470.3.5C, BRAA03G042250.3.5C, BRAA09G022250.3.5C, BRAA03G045480.3.5C, BRAA03G047370.3.5C, BRAA03G047780.3.5C, BRAA09G025260.3.5C, BRAA03G049270.3.5C, BRAA09G028690.3.5C, BRAA03G062480.3.5C, BRAA09G033220.3.5C, BRAA04G002520.3.5C, BRAA09G036180.3.5C, BRAA04G006860.3.5C, BRAA04G011300.3.5C, BRAA04G011320.3.5C, BRAA09G041460.3.5C, BRAA04G018260.3.5C, BRAA04G022770.3.5C, BRAA04G022950.3.5C, BRAA04G023820.3.5C, BRAA10G024900.3.5C, BRAA04G029450.3.5C, BRAA04G031130.3.5C, BRAA04G031990.3.5C, BRAA10G030730.3.5C, BRAA09G055900.3.5C, BRAA09G058880.3.5C, BRAA05G003310.3.5C, BRAA05G004840.3.5C, BRAA05G005790.3.5C, BRAA10G032220.3.5C, BRAA09G062000.3.5C, BRAA09G063370.3.5C, BRAA09G065380.3.5C, BRAA05G013150.3.5C, BRAA05G013240.3.5C, BRAA05G013320.3.5C, BRAA05G016930.3.5C, BRAA05G016960.3.5C, BRAA05G016980.3.5C, BRAA05G023040.3.5C, BRAA10G004460.3.5C, BRAA10G004470.3.5C, BRAA05G031830.3.5C, BRAA10G004930.3.5C, BRAA10G005460.3.5C, BRAA05G033760.3.5C, BRAA10G005590.3.5C, BRAA10G005600.3.5C, BRAA05G033870.3.5C, BRAA05G033880.3.5C, BRAA10G007270.3.5C, BRAA10G007290.3.5C, BRAA05G039340.3.5C, BRAA10G013420.3.5C, BRAA10G013430.3.5C, BRAA05G042870.3.5C, BRAA05G043560.3.5C, BRAA06G001000.3.5C, BRAA06G001020.3.5C, BRAA06G001030.3.5C, BRAA06G002720.3.5C, BRAA10G019030.3.5C, BRAA06G015980.3.5C, BRAA06G015990.3.5C, BRAA06G018510.3.5C, BRAA01G008720.3.5C, BRAA06G040380.3.5C, BRAA06G043820.3.5C, BRAA06G045460.3.5C, BRAA01G017600.3.5C, BRAA01G019720.3.5C, BRAA07G005700.3.5C, BRAA07G010860.3.5C, BRAA07G011370.3.5C, BRAA07G011380.3.5C, BRAA07G014570.3.5C, BRAA01G023290.3.5C, BRAA07G016450.3.5C, BRAA07G016460.3.5C, BRAA07G020290.3.5C, BRAA07G021490.3.5C, BRAA07G023470.3.5C, BRAA07G028640.3.5C, BRAA07G028660.3.5C, BRAA07G029270.3.5C, BRAA07G029530.3.5C, BRAA07G030580.3.5C, BRAA07G030710.3.5C, BRAA01G038310.3.5C, BRAA01G038760.3.5C, BRAA07G037020.3.5C, BRAA07G037230.3.5C, BRAA07G038700.3.5C, BRAA07G038940.3.5C, BRAA07G040470.3.5C, BRAA07G040480.3.5C, BRAA07G040490.3.5C, BRAA01G045060.3.5C, BRAA07G042340.3.5C, BRAA02G001120.3.5C, BRAA02G001240.3.5C, BRAA02G003000.3.5C, BRAA08G001270.3.5C, BRAA08G001280.3.5C, BRAA08G001290.3.5C, BRAA08G001310.3.5C, BRAA02G006200.3.5C, BRAA02G006220.3.5C, BRAA02G007740.3.5C, BRAA08G005750.3.5C, BRAA02G009980.3.5C, BRAA02G010170.3.5C, BRAA08G008690.3.5C, BRAA02G013900.3.5C, BRAA08G009920.3.5C, BRAA08G012720.3.5C, BRAA02G023120.3.5C, BRAA02G023930.3.5C, BRAA02G023940.3.5C, BRAA08G023590.3.5C, BRAA08G024240.3.5C, BRAA08G024250.3.5C, BRAA08G025890.3.5C, BRAA02G030790.3.5C, BRAA08G027090.3.5C, BRAA02G033490.3.5C, BRAA02G033510.3.5C, BRAA02G036260.3.5C, BRAA08G029360.3.5C, BRAA02G037630.3.5C, BRAA08G032520.3.5C, BRAA02G045870.3.5C, BRAA03G001400.3.5C, BRAA03G001410.3.5C, BRAA03G001490.3.5C, BRAA03G001500.3.5C, BRAA08G034810.3.5C, BRAA03G003940.3.5C, BRAA03G016490.3.5C, BRAA03G049040.3.5C, BRAA05G013780.3.5C, BRAA10G004890.3.5C, BRAA01G002170.3.5C, BRAA01G004880.3.5C, BRAA01G010110.3.5C, BRAA07G030090.3.5C, BRAA08G013530.3.5C, BRAA08G029840.3.5C, BRAA08G034600.3.5C

The pathway described above is: triacylglycerol degradation

Identifier: LIPAS-PWY
Synonyms: triacylglyceride degradation; triacylglycerol hydrolysis; lipolysis
Pathway class: Fatty Acid and Lipid Degradation
Linked pathways: a 1-monoglyceride -> monoacylglycerol metabolism; a triglyceride -> diacylglycerol and triacylglycerol biosynthesis
Evidence in the reference record: computational

Summary (from the reference record of this pathway):
Triacylglycerol (TAG) degradation is critical to many plants for which lipids rather than carbohydrates are the major seed storage reserves. The breakdown of the seed storage lipid provides carbon skeletons and energy that can drive postgerminative plant growth before the plant root system and photosynthetic capacity are fully established. TAG degradation occurs in the seed oil body where TAG is deposited and stored. The liberated free fatty acids are transported to glyoxysomes where they are converted to acetyl-CoAs via the beta oxidation pathway (fatty acid β-oxidation II (peroxisome)). The acetyl-CoAs are eventually converted to carbohydrates via glyoxylate cycle (superpathway of glyoxylate cycle and fatty acid degradation). It is generally thought that the hydrolytic attack of TAG primarily occurs at the sn-1 or sn-3 positions but not the sn-2 position. Sn-2 monoacylglycerols are naturally racemized to sn-1 monoacylglycerols to be completely hydrolyzed by monoacylglycerol lipases (pg255 in). Despite the importance of the pathway for plants, there is still not much known about the plant enzymes and genes of the pathway, especially di- and mono-acylglycerol lipases. To date, only an Arabidopsis triacylglycerol lipase has been biochemically and genetically proven to play a role in the breakdown of seed storage TAG during seed germination.
